Biotin biosynthesis in Sphingomonas endophytica

Class: Cofactor biosynthesis. Proteins placed by automatic annotation (unreviewed entries).

Sub-pathway: 7,8-diaminononanoate from 8-amino-7-oxononanoate (SAM route)
Step 1 of 1: adenosylmethionine--8-amino-7-oxononanoate transaminase (EC 2.6.1.62). Genes: bioA (NS334_12085, A0A147HZX3)
  (8S)-8-amino-7-oxononanoate + S-adenosyl-L-methionine = S-adenosyl-4-methylsulfanyl-2-oxobutanoate + (7R,8S)-7,8-diammoniononanoate [RHEA:16861]

Sub-pathway: biotin from 7,8-diaminononanoate
Step 1 of 2: dethiobiotin synthase (EC 6.3.3.3). Genes: bioD (NS334_12080, A0A147HZW9)
  (7R,8S)-7,8-diammoniononanoate + CO2 + ATP = (4R,5S)-dethiobiotin + ADP + phosphate + 3 H(+) [RHEA:15805]
  (7R,8S)-8-amino-7-(carboxyamino)nonanoate + ATP = (4R,5S)-dethiobiotin + ADP + phosphate + H(+) [RHEA:63684]
Step 2 of 2: biotin synthase (EC 2.8.1.6). Genes: bioB (NS334_09190, A0A147I2Z8)
  (4R,5S)-dethiobiotin + (sulfur carrier)-SH + 2 reduced [2Fe-2S]-[ferredoxin] + 2 S-adenosyl-L-methionine = (sulfur carrier)-H + biotin + 2 5'-deoxyadenosine + 2 L-methionine + 2 oxidized [2Fe-2S]-[ferredoxin] [RHEA:22060]
